XMP biosynthesis via salvage pathway in Enterococcus canintestini

Class: Purine metabolism. Proteins placed by automatic annotation (unreviewed entries).

Sub-pathway: XMP from xanthine
Step 1 of 1: xanthine phosphoribosyltransferase (EC 2.4.2.22). Genes: xpt (AKL21_01335, A0A267HV45)
  XMP + diphosphate = xanthine + 5-phospho-alpha-D-ribose 1-diphosphate [RHEA:10800]
